Organism: Fluviicola chungangensis. Proteins placed by automatic annotation (unreviewed entries).

Sub-pathway: (R)-pantoate from 3-methyl-2-oxobutanoate
Step 1 of 2: 3-methyl-2-oxobutanoate hydroxymethyltransferase (EC 2.1.2.11). Genes: panB (FO442_11215, A0A556MQX9)
  (6R)-5,10-methylene-5,6,7,8-tetrahydrofolate + 3-methyl-2-oxobutanoate + H2O = 2-dehydropantoate + (6S)-5,6,7,8-tetrahydrofolate [RHEA:11824]

Sub-pathway: beta-alanine from L-aspartate
Step 1 of 1: aspartate 1-decarboxylase (EC 4.1.1.11). Genes: panD (FO442_13835, A0A556MNN8)
  L-aspartate + H(+) = beta-alanine + CO2 [RHEA:19497]

Sub-pathway: (R)-pantothenate from (R)-pantoate and beta-alanine
Step 1 of 1: pantoate--beta-alanine ligase (AMP-forming) (EC 6.3.2.1). Genes: panC (FO442_13840, A0A556MNK0)
  (R)-pantoate + beta-alanine + ATP = (R)-pantothenate + AMP + diphosphate + H(+) [RHEA:10912]

Pathway: (R)-pantothenate biosynthesis (cofactor biosynthesis) in Fluviicola chungangensis.
